Organism: Oryza brachyantha
Source: MapMan bin assignment (PLAZA 5.0)

Genes assigned to this bin (1):
- LOC102717790 (regulator of nonsense transcripts UPF3)

MapMan bin: Protein biosynthesis > mRNA quality control > NMD Nonsense-Mediated Decay > co-effector protein (UPF3)
Identifier: 17.3.2.5
Parent bin: Protein biosynthesis > mRNA quality control > NMD Nonsense-Mediated Decay
